Organism: Rugamonas rivuli. Proteins placed by automatic annotation (unreviewed entries).

Member: phenylacetate--CoA ligase (EC 6.2.1.30). Genes: paaF (GEV01_18200, A0A843SMD4)
  2-phenylacetate + ATP + CoA = phenylacetyl-CoA + AMP + diphosphate [RHEA:20956]

Pathway: phenylacetate degradation (aromatic compound metabolism) in Rugamonas rivuli.
